Organism: Embleya hyalina. Proteins placed by automatic annotation (unreviewed entries).

Member: coproporphyrinogen III oxidase (coproporphyrin-forming) (EC 1.3.3.15). Genes: hemY (EHYA_05098, A0A401YS58)
  coproporphyrinogen III + 3 O2 = coproporphyrin III + 3 H2O2 [RHEA:43436]
Member: coproporphyrin ferrochelatase (EC 4.99.1.9). Genes: hemH (EHYA_07713, A0A401YZD5)
  Fe-coproporphyrin III + 2 H(+) = coproporphyrin III + Fe(2+) [RHEA:49572]

Pathway: protoheme biosynthesis (porphyrin-containing compound metabolism) in Embleya hyalina.
